# Penicillin and cephalosporin biosynthesis - Lysinibacillus agricola
KEGG pathway lagr00311
Organism: Lysinibacillus agricola (Prokaryotes > Bacteria > Bacilli > Lysinibacillus)
Projected from a reference pathway through KEGG orthologs, so not all of it need apply to this organism.
Class: Metabolism > Biosynthesis of other secondary metabolites

Penicillins (Penams) and cephalosporins (cephems) are beta-lactam antibiotics containing 6-aminopenicillanate (6-APA) and 7-aminocephalosporanate (7-ACA) nuclei, respectively. 6-APA and 7-ACA are key intermediates for a variety of semisynthetic penicillin and cephalosporin derivatives. Penicillins are produced only by fungi, while cephalosporins (including cephamycins) are produced by fungi and bacteria. Both antibiotics are synthesized from L-2-aminoadipate, L-cysteine and L-valine through a common pathway. It starts with the condensation of these three amino acids by the non-ribosomal peptide synthetase to form the tripeptide delta-(L-2-aminoadipyl)-L-cysteinyl-D-valine (ACV). The linear ACV tripeptide is then converted to bicyclic isopenicillin N by isopenicillin N synthase, in which the beta-lactam ring is formed. Isopenicillin N is the branch point of penicillin and cephalosporin pathways.

Reactions
- Penicillin => 6-Aminopenicillanate. Penicillin + H2O <=> Carboxylate + 6-Aminopenicillanate (R02170, EC 3.5.1.11). Catalysed by penicillin G amidase: FJQ98_23920.
- Penicillin => Penicilloic acid. Penicillin + H2O <=> Penicilloic acid (R06363, EC 3.5.2.6). Catalysed by beta-lactamase class A: FJQ98_10115.
